# Nicotinate and nicotinamide metabolism - Streptomyces tabacisoli
KEGG pathway stac00760
Organism: Streptomyces tabacisoli (Prokaryotes > Bacteria > Actinomycetota > Streptomyces)
Derived from the reference map by orthology, which does not show that the pathway is active here.
Only part of this genome's gene assignments is listed here.
Class: Metabolism > Metabolism of cofactors and vitamins

## NAD biosynthesis, aspartate => quinolinate => NAD (module M00115, partly present)
1) L-Aspartate => Iminoaspartate. Reaction R00481 or R07410 or R07407.
2) Iminoaspartate => Quinolinate. Quinolinate + 2 H2O + Orthophosphate <=> Iminoaspartate + Glycerone phosphate (R04292, EC 2.5.1.72). Catalysed by quinolinate synthase: nadA (ABII15_11090).
3) Quinolinate => Nicotinate D-ribonucleotide. Nicotinate D-ribonucleotide + Diphosphate + CO2 <=> Quinolinate + 5-Phospho-alpha-D-ribose 1-diphosphate (R03348, EC 2.4.2.19). Catalysed by nicotinate-nucleotide pyrophosphorylase (carboxylating): nadC (ABII15_17255).
4) Nicotinate D-ribonucleotide <=> Deamino-NAD+. ATP + Nicotinate D-ribonucleotide <=> Diphosphate + Deamino-NAD+ (R03005, EC 2.7.7.18). Catalysed by nicotinate-nucleotide adenylyltransferase: nadD (ABII15_13320).
5) Deamino-NAD+ => NAD+. Reaction R00189 or R00257.

## Further reactions
- Nicotine => (S)-6-Hydroxynicotine. Nicotine + Acceptor + H2O <=> (S)-6-Hydroxynicotine + Reduced acceptor (R02860, EC 1.5.99.4). Catalysed by nicotine dehydrogenase subunit A: ABII15_07650.
- (R)-Nicotine => (R)-6-Hydroxynicotine. (R)-Nicotine + Acceptor + H2O <=> (R)-6-Hydroxynicotine + Reduced acceptor (R07946, EC 1.5.99.4). Catalysed by nicotine dehydrogenase subunit A: ABII15_07650.
- Deamino-NAD+ => Nicotinate D-ribonucleotide. Deamino-NAD+ + H2O <=> AMP + Nicotinate D-ribonucleotide (R03004, EC 3.6.1.22). Catalysed by NAD+ diphosphatase: nudC (ABII15_25385).
- NAD+ => Nicotinamide D-ribonucleotide. NAD+ + H2O <=> AMP + Nicotinamide D-ribonucleotide (R00103, EC 3.6.1.22). Catalysed by NAD+ diphosphatase: nudC.
- Nicotinamide D-ribonucleotide <=> NAD+. ATP + Nicotinamide D-ribonucleotide <=> Diphosphate + NAD+ (R00137, EC 2.7.7.18). Catalysed by nicotinate-nucleotide adenylyltransferase: nadD.
